Taurine and hypotaurine metabolism - Campylobacter ureolyticus
KEGG pathway cure00430
Organism: Campylobacter ureolyticus (Prokaryotes > Bacteria > Campylobacterota > Campylobacter)
The steps and any description are KEGG's general ones. This genome's genes are matched to them by orthology.
Class: Metabolism > Metabolism of other amino acids

Phosphate acetyltransferase-acetate kinase pathway, acetyl-CoA => acetate (module M00579, complete in this genome)
1) Acetyl-CoA <=> Acetyl phosphate. Acetyl-CoA + Orthophosphate <=> CoA + Acetyl phosphate (R00230, EC 2.3.1.8). Catalysed by phosphate acetyltransferase: pta (CUREO_0874).
2) Acetyl phosphate <=> Acetate. ATP + Acetate <=> ADP + Acetyl phosphate (R00315, EC 2.7.2.1). Catalysed by acetate kinase: ackA (CUREO_0875).

Modules complete in this genome
  Phosphate acetyltransferase-acetate kinase pathway, acetyl-CoA => acetate (M00579)
